Clusters of the STRING functional association network
Organism: Pseudomonas citronellolis

Bacterial regulatory helix-turn-helix protein, lysR family: dmlR_1, cmpR_1, gltC_2, gcvA_3, gcvA_4, ANI13713.1, dmlR_5, dmlR_6, cmpR_2, benM_2, dmlR_7, gltR_1, cysL_1, dmlR_8, gltC_3, gbpR_5, hcaR, dmlR_16, cysL_6, ANI15036.1, cysL_5, cysL_4, dmlR_14, gcvA_8, gcvA_7, yofA_2, gbpR_4, gltR_3, oxyR_1, ANI15701.1, gbpR_3, dmlR_9, benM_3, cynR_3, cmpR_5, gcvA_10, gcvA_11, yofA_3, allS_4, gcvA_13, gcvA_14, gbpR_6, yjiE, cysL_7
Bacterial regulatory helix-turn-helix protein, lysR family: cmpR_1, gcvA_3, ANI13713.1, dmlR_5, dmlR_6, cmpR_2, benM_2, dmlR_7, gltR_1, cysL_1, gltC_3, hcaR, dmlR_16, cysL_6, cysL_5, cysL_4, dmlR_14, gcvA_8, yofA_2, gbpR_4, gltR_3, oxyR_1, ANI15701.1, gbpR_3, cynR_3, cmpR_5, gcvA_10, gcvA_11, yofA_3, allS_4, gcvA_13, gcvA_14, gbpR_6, yjiE, cysL_7
Bacterial regulatory helix-turn-helix protein, lysR family: ANI13713.1, dmlR_5, dmlR_6, cmpR_2, benM_2, dmlR_7, gltR_1, cysL_1, gltC_3, dmlR_16, cysL_5, cysL_4, gcvA_8, yofA_2, gbpR_4, gltR_3, oxyR_1, ANI15701.1, gbpR_3, cynR_3, cmpR_5, gcvA_10, gcvA_11, allS_4, gcvA_13, gcvA_14, gbpR_6, yjiE, cysL_7
LysR, substrate-binding: dmlR_5, cmpR_2, benM_2, dmlR_7, dmlR_16, cysL_5, cysL_4, gbpR_4, gltR_3, oxyR_1, ANI15701.1, cynR_3, cmpR_5, allS_4, gcvA_13, gcvA_14
Bacterial regulatory helix-turn-helix protein, lysR family: dmlR_5, dmlR_7, cysL_5, cysL_4, gbpR_4, gltR_3, oxyR_1, ANI15701.1, cmpR_5, gcvA_14
Aminoethylphosphonate utilisation-associated transcription regulator, LysR-type, and LysR, substrate-binding: dmlR_5, cysL_5, gbpR_4, gltR_3, gcvA_14
Aminoethylphosphonate utilisation-associated transcription regulator, LysR-type, and LysR, substrate-binding: cmpR_2, benM_2, dmlR_16, cynR_3, allS_4, gcvA_13
Bacterial regulatory helix-turn-helix protein, lysR family: ANI13713.1, dmlR_6, gltR_1, cysL_1, gltC_3, gcvA_8, yofA_2, gbpR_3, gcvA_10, gcvA_11, gbpR_6, yjiE, cysL_7
Mixed, incl. Positive regulation of proteolysis, and Positive regulation of catabolic process: yofA_2, gcvA_11, gbpR_6, yjiE, cysL_7
Mixed, incl. Nicotinate and nicotinamide metabolism, and Folate biosynthesis: yhhQ, folE2, pntAA, pntA, pntB, ribBA_1, folB, folK_1, vfr, ribD, ribE, ribBA_2, ribH, nusB, thiL, ANI13209.1, ribA, ANI13211.1, btuF, nadD, ribF, nadC, pncB2, cobB_2, queE, queC_1, ppnK, sthA, moaA_1, folE_1, queD, ANI15317.1, panE_2, ansA, nudC_2, queF, cyaB, nadA, pncC, mazG, relA, nadB, suhB, tgt, queA, folE_2, folX, folK_2, panB, panC, panD, folP, panE_3, nadE, rsgA, cpdA, cyaA, yigB, aspA-2
Mixed, incl. Folate biosynthesis, and Riboflavin metabolic process: yhhQ, folE2, ribBA_1, folB, folK_1, vfr, ribD, ribE, ribBA_2, ribH, nusB, thiL, ANI13209.1, ribA, ANI13211.1, btuF, ribF, queE, queC_1, moaA_1, folE_1, queD, queF, cyaB, mazG, relA, suhB, tgt, queA, folE_2, folX, folK_2, folP, rsgA, cpdA, cyaA, yigB
Mixed, incl. Riboflavin metabolic process, and Pteridine-containing compound biosynthetic process: folE2, ribBA_1, folB, folK_1, vfr, ribD, ribE, ribBA_2, ribH, nusB, thiL, ANI13209.1, ribA, ANI13211.1, btuF, ribF, moaA_1, folE_1, cyaB, mazG, relA, suhB, folE_2, folX, folK_2, folP, rsgA, cpdA, cyaA, yigB
LysR, substrate-binding: gcvA_3, hcaR, cysL_6, dmlR_14, yofA_3
Riboflavin metabolic process, and Pteridine-containing compound biosynthetic process: folE2, ribBA_1, folB, folK_1, vfr, ribD, ribE, ribBA_2, ribH, ribA, ribF, moaA_1, folE_1, cyaB, mazG, relA, folE_2, folX, folK_2, folP, cpdA, cyaA, yigB
Positive regulation of proteolysis, and LysR, substrate-binding: dmlR_1, gltC_2, dmlR_8, ANI15036.1, gcvA_7
Riboflavin metabolic process, and Tetrahydrofolate biosynthetic process: folE2, ribBA_1, folB, folK_1, ribD, ribE, ribBA_2, ribH, ribA, ribF, folE_1, folE_2, folX, folK_2, folP, yigB
Aminoethylphosphonate utilisation-associated transcription regulator, LysR-type, and LysR, substrate-binding: cynR_1, yofA_1, dmlR_18, dmlR_11, cmpR_4, dmlR_15, gltR_2
Riboflavin biosynthesis: ribBA_1, ribD, ribE, ribBA_2, ribH, ribA
Regulation of cellular amino acid biosynthetic process, and LysR substrate binding domain: gcvA_2, dmlR_17, cysL_3, benM_4, dmlR_10, A9C11_20580
Mixed, incl. YtcJ like, and Transposase, IS116/IS110/IS902: gcvA_9, virS_6, nfdA_3, yciC_4, ANI14909.1
Mixed, incl. Glycine betaine biosynthetic process, and Succinylglutamate desuccinylase / Aspartoacylase family: yjiR_1, rapL_1, ANI12471.1, ANI12472.1, lrp_1, ANI13429.1, ANI13430.1, betA_1, gbsA_1, proP_5, alkJ_1, gltR_7, ANI17325.1, yraA, alkJ_2, dgoD, yihN, ybiO, betA_2, betB_4, betI_4
Mixed, incl. Glycine betaine biosynthetic process, and Deglycase PfpI: betA_1, gbsA_1, proP_5, alkJ_1, gltR_7, ANI17325.1, yraA, alkJ_2, dgoD, yihN, betA_2, betB_4, betI_4
Glycine betaine biosynthetic process: betA_1, gbsA_1, betA_2, betB_4, betI_4
Mixed, incl. Deglycase PfpI, and Enolase C-terminal domain-like: ANI17325.1, yraA, alkJ_2, dgoD, yihN
Mixed, incl. Creatinase, N-terminal, and Ectoine metabolic process: yjiR_1, rapL_1, ANI12471.1, ANI12472.1, lrp_1
Mostly uncharacterized, incl. Small multidrug resistance protein, and Export across plasma membrane: ANI13019.1, ANI13213.1, ycnE, A9C11_08235, ANI14308.1, ANI14309.1, corA_1, ANI14577.1, ANI15014.1, ydhP_1, gltR_5, yycB_1, ANI15230.1, limB, sugE_1, A9C11_17720, ANI15703.1, ANI16161.1, ANI16162.1, eamB_1, yycB_2, ANI16230.1, ANI16231.1, ANI16232.1, ANI16244.1, pknK_3, mdtJ, mdtI, ANI16585.1, ANI16588.1, rdgC, ANI16624.1, sugE_2, cspA_3, ANI16748.1, ANI16749.1, ANI16750.1, ANI16751.1, ANI17123.1, bcr_3, acrR_5, ANI17270.1, ydhP_2, nemA, emrE, ANI17810.1
Mixed, incl. Small multidrug resistance protein, and Major facilitator superfamily: ANI13019.1, A9C11_08235, ANI14308.1, ANI14309.1, corA_1, ANI14577.1, ANI15014.1, ydhP_1, gltR_5, yycB_1, ANI15230.1, limB, sugE_1, ANI16161.1, ANI16162.1, eamB_1, yycB_2, ANI16244.1, pknK_3, mdtJ, mdtI, ANI16585.1, ANI16588.1, rdgC, ANI16624.1, sugE_2, cspA_3, ANI16748.1, ANI16749.1, ANI16750.1, ANI16751.1, ANI17123.1, bcr_3, acrR_5, ANI17270.1, ydhP_2, nemA, emrE, ANI17810.1
Mixed, incl. Small multidrug resistance protein, and Export across plasma membrane: corA_1, ANI14577.1, ANI15014.1, ydhP_1, gltR_5, yycB_1, ANI15230.1, limB, sugE_1, ANI16161.1, ANI16162.1, eamB_1, yycB_2, ANI16244.1, mdtJ, mdtI, ANI16585.1, ANI16588.1, rdgC, ANI16624.1, sugE_2, cspA_3, ANI17123.1, bcr_3, acrR_5, ANI17270.1, ydhP_2, nemA, emrE, ANI17810.1
Mostly uncharacterized, incl. Export across plasma membrane, and Oxidoreductase Oye-like: corA_1, ANI14577.1, ANI15014.1, ydhP_1, gltR_5, yycB_1, ANI15230.1, limB, ANI16161.1, ANI16162.1, eamB_1, yycB_2, ANI16244.1, ANI17123.1, bcr_3, acrR_5, ANI17270.1, ydhP_2, nemA
Mixed, incl. Cysteine transport, and Nickel cation transport: corA_1, ANI14577.1, gltR_5, yycB_1, ANI16161.1, ANI16162.1, eamB_1, yycB_2, ANI16244.1, ANI17123.1
Nickel cation transport, and Major facilitator superfamily: gltR_5, yycB_1, yycB_2, ANI16244.1, ANI17123.1
Mixed, incl. Oxidoreductase Oye-like, and Drug resistance transporter Bcr/CmlA subfamily: bcr_3, acrR_5, ANI17270.1, ydhP_2, nemA
Small multidrug resistance protein, and Bile acid:sodium symporter: sugE_1, mdtJ, mdtI, rdgC, ANI16624.1, sugE_2, cspA_3, emrE
Tetrahydrofolate biosynthetic process, and Dihydroneopterin aldolase: folE2, folB, folK_1, folE_1, folE_2, folX, folK_2, folP
Mixed, incl. RarD protein, and Domain of unknown function DUF559: ANI13019.1, A9C11_08235, ANI14308.1, ANI14309.1, pknK_3
Mixed, incl. Quinone oxidoreductase/zeta-crystallin, conserved site, and Xenobiotic export from cell: ANI13213.1, ycnE, A9C11_17720, ANI15703.1, ANI16230.1, ANI16231.1, ANI16232.1
Mixed, incl. Amino acid ABC transporter, permease protein, 3-TM domain, and Bacterial periplasmic substrate-binding proteins: glnQ_1, glnP_1, yecS_1, ANI12468.1, ANI13425.1, ANI13426.1, ANI13427.1, ANI13428.1, hisP_1, hisM, hisQ_1, argT_1, tcyC_1, yecS_2, fliY_1, argT_2, hisQ_2, occM_1, ANI13899.1, hisP_2, cdhR_5, artJ_1, tcyC_2, ydfH_1, ANI14137.1, tcyA_2, glnQ_3, gltK_1, yecS_4, ANI18516.1, ANI15729.1, ANI15730.1, ANI15731.1, fliY_2, yecS_3, glnQ_2, ANI16037.1, ANI16038.1, glnQ, ANI16040.1, ANI16041.1, ANI16042.1, ANI16043.1, glnQ-2, yhdY, glnM_1, aapJ, gltI_2, glnM_2, gltK_2, glnQ_5, fliY_3, glnQ_6, glnP_2, fliY_4, occP, artJ_2, hisQ_3, occM_2
Mixed, incl. Amino acid ABC transporter, permease protein, 3-TM domain, and ABC-type amino acid transport system, ATPase component, HisP-type: glnQ_1, glnP_1, yecS_1, ANI12468.1, ANI13425.1, ANI13426.1, ANI13427.1, ANI13428.1, hisP_1, hisM, hisQ_1, argT_1, tcyC_1, yecS_2, fliY_1, argT_2, hisQ_2, occM_1, ANI13899.1, hisP_2, cdhR_5, tcyA_2, glnQ_3, gltK_1, yecS_4, ANI18516.1, ANI15729.1, ANI15730.1, ANI15731.1, fliY_2, yecS_3, glnQ_2, glnQ-2, yhdY, glnM_1, aapJ, gltI_2, glnM_2, gltK_2, glnQ_5, fliY_3, glnQ_6, glnP_2, fliY_4, occP, artJ_2, hisQ_3, occM_2
Mixed, incl. Amino acid ABC transporter, permease protein, 3-TM domain, and ABC-type amino acid transport system, ATPase component, HisP-type: glnQ_1, glnP_1, yecS_1, ANI12468.1, ANI13425.1, ANI13426.1, ANI13427.1, ANI13428.1, hisP_1, hisM, hisQ_1, argT_1, tcyC_1, yecS_2, fliY_1, tcyA_2, glnQ_3, gltK_1, yecS_4, ANI18516.1, ANI15729.1, ANI15730.1, ANI15731.1, fliY_2, yecS_3, glnQ_2, glnQ-2, yhdY, glnM_1, aapJ, gltI_2, glnM_2, gltK_2, glnQ_5, fliY_3, glnQ_6, glnP_2, fliY_4, occP, artJ_2, hisQ_3, occM_2
Amino acid ABC transporter, permease protein, 3-TM domain, and ABC-type amino acid transport system, ATPase component, HisP-type: glnQ_1, glnP_1, yecS_1, ANI12468.1, hisP_1, hisM, hisQ_1, argT_1, tcyC_1, yecS_2, fliY_1, tcyA_2, glnQ_3, gltK_1, yecS_4, ANI18516.1, ANI15729.1, ANI15730.1, ANI15731.1, fliY_2, yecS_3, glnQ_2, gltI_2, glnM_2, gltK_2, glnQ_5, fliY_3, glnQ_6, glnP_2, fliY_4, occP, artJ_2, hisQ_3, occM_2
